Organism: Allium sativum
Source: MapMan bin assignment (PLAZA 5.0)

ATG9-2-18 complex (16):
Asa3G01112, Asa4G00111, Asa1G02302, Asa5G02582, Asa7G05148, Asa7G03903, Asa7G00202, Asa2G03958, Asa2G00341, Asa7G03902, Asa6G02236, Asa7G03901, Asa7G05149, Asa5G02587, Asa2G03954, Asa7G05147

ATG9-transport factor (1):
Asa2G01549

MapMan bin: Protein homeostasis > autophagy > phagophore expansion > membrane shuttling
Identifier: 19.3.3.5
Parent bin: Protein homeostasis > autophagy > phagophore expansion
Child terms with annotated genes: Protein homeostasis > autophagy > phagophore expansion > membrane shuttling > ATG9-2-18 membrane-recruiting complex (16); Protein homeostasis > autophagy > phagophore expansion > membrane shuttling > ATG9-transport factor (ATG27) (1)
